Organism: Candidatus Endolissoclinum faulkneri L2. Proteins placed by automatic annotation (unreviewed entries).

Sub-pathway: L-homocysteine from S-adenosyl-L-homocysteine
Step 1 of 1: adenosylhomocysteinase (EC 3.13.2.1). Genes: ahcY (A1OE_1529, K7YQ52)
  S-adenosyl-L-homocysteine + H2O = L-homocysteine + adenosine [RHEA:21708]

Pathway: L-homocysteine biosynthesis (amino-acid biosynthesis) in Candidatus Endolissoclinum faulkneri L2.
